Malonyl-CoA biosynthesis in Streptococcus infantis ATCC 700779

Class: Lipid metabolism. Proteins placed by automatic annotation (unreviewed entries).

Sub-pathway: malonyl-CoA from acetyl-CoA
Step 1 of 1: biotin carboxylase (EC 6.3.4.14). Genes: accC (HMPREF9423_0219, E8JY53)
  N(6)-biotinyl-L-lysyl-[protein] + hydrogencarbonate + ATP = N(6)-carboxybiotinyl-L-lysyl-[protein] + ADP + phosphate + H(+) [RHEA:13501]
Step 1 of 1: acetyl-CoA carboxytransferase (EC 2.1.3.15). Genes: accD (HMPREF9423_0220, E8JY54), accA (HMPREF9423_0221, E8JY55)
  N(6)-carboxybiotinyl-L-lysyl-[protein] + acetyl-CoA = N(6)-biotinyl-L-lysyl-[protein] + malonyl-CoA [RHEA:54728]
